# Flagellar assembly - Acidithiobacillus thiooxidans
KEGG pathway atx02040
Organism: Acidithiobacillus thiooxidans (Prokaryotes > Bacteria > other Pseudomonadota > Acidithiobacillus)
Projected from a reference pathway through KEGG orthologs, so not all of it need apply to this organism.
Class: Cellular Processes > Cell motility

## Genes
fliE (GCD22_01226): flagellar hook-basal body complex protein FliE [K02408]
fliF (GCD22_01227): flagellar M-ring protein FliF [K02409]
fliG (GCD22_01228): flagellar motor switch protein FliG [K02410]
GCD22_01229: hypothetical protein [K02411]
fliI (GCD22_01230): flagellar protein export ATPase FliI [K02412; EC 7.4.2.8]
GCD22_01231: hypothetical protein [K02413]
fliK (GCD22_01232): flagellar hook-length control protein FliK [K02414]
GCD22_01252: flagellar biosynthesis protein FliL [K02415]
fliM (GCD22_01233): flagellar motor switch protein FliM [K02416]
fliN (GCD22_01234): flagellar motor switch protein FliN [K02417]
fliO (GCD22_01235): flagellar biosynthetic protein FliO [K02418]
fliP (GCD22_01236): flagellar biosynthetic protein FliP [K02419]
fliQ (GCD22_01237): flagellar export apparatus protein FliQ [K02420]
fliR (GCD22_01238): flagellar biosynthetic protein FliR [K02421]
flhA (GCD22_01242): flagellar biosynthesis protein FlhA [K02400]
flhB (GCD22_01241): flagellar biosynthesis protein FlhB [K02401]
flgA (GCD22_01200): flagellar basal body P-ring biosynthesis protein FlgA [K02386]
flgB (GCD22_01201): flagellar basal-body rod protein FlgB [K02387]
flgC (GCD22_01202): flagellar basal body rod protein FlgC [K02388]
flgD (GCD22_01203): flagellar basal body rod modification protein FlgD [K02389]
flgE (GCD22_01204): flagellar hook protein FlgE [K02390]
flgF (GCD22_01205): flagellar basal body rod protein FlgF [K02391]
flgG (GCD22_01206): flagellar basal body rod protein FlgG [K02392]
flgH (GCD22_01207): flagellar L-ring protein FlgH [K02393]
flgI (GCD22_01208): flagellar P-ring protein FlgI [K02394]
flgJ (GCD22_01209): flagellar rod assembly protein/muramidase FlgJ [K02395]
flgK (GCD22_01211): flagellar hook-associated protein FlgK [K02396]
flgL (GCD22_01212): flagellar hook-associated protein 3 [K02397]
GCD22_01216: hypothetical protein [K02406]
fla (GCD22_01218): flagellar protein FlaB [K02406]
GCD22_01220: flagellar hook protein FliD [K02407]
fliS (GCD22_01221): flagellar export chaperone FliS [K02422]
motA (GCD22_01246): flagellar motor protein [K02556]
motA (GCD22_01253): flagellar motor protein MotA [K02556]
motB (GCD22_01194): flagellar motor protein MotB [K02557]
motB (GCD22_01254): flagellar motor protein MotB [K02557]
rpoD (GCD22_00976): RNA polymerase sigma factor RpoD [K03086]
anfA (GCD22_01223): sigma-54-dependent Fis family transcriptional regulator [K10941]
rpoN (GCD22_00207): RNA polymerase sigma-54 factor [K03092]
zraR (GCD22_01225): sigma-54-dependent Fis family transcriptional regulator [K10943]
fliA (GCD22_01245): RNA polymerase sigma factor [K02405]
